Glycolysis in Vallicoccus soli

Class: Carbohydrate degradation. Proteins placed by automatic annotation (unreviewed entries).

Sub-pathway: D-glyceraldehyde 3-phosphate and glycerone phosphate from D-glucose
Step 2 of 4: glucose-6-phosphate isomerase (EC 5.3.1.9). Genes: pgi (D5H78_18575, A0A3A3YSI1)
  alpha-D-glucose 6-phosphate = beta-D-fructose 6-phosphate [RHEA:11816]
Step 3 of 4: diphosphate--fructose-6-phosphate 1-phosphotransferase (EC 2.7.1.90). Genes: pfp (D5H78_06320, A0A3A3Z2F9)
  beta-D-fructose 6-phosphate + diphosphate = beta-D-fructose 1,6-bisphosphate + phosphate + H(+) [RHEA:13613]
Step 4 of 4: fructose-bisphosphate aldolase (EC 4.1.2.13). Genes: D5H78_15065 (A0A3A3YWK7)
  beta-D-fructose 1,6-bisphosphate = D-glyceraldehyde 3-phosphate + dihydroxyacetone phosphate [RHEA:14729]

Sub-pathway: D-glyceraldehyde 3-phosphate from glycerone phosphate
Step 1 of 1: triose-phosphate isomerase (EC 5.3.1.1). Genes: tpiA (D5H78_15545, A0A3A3YST2)
  D-glyceraldehyde 3-phosphate = dihydroxyacetone phosphate [RHEA:18585]

Sub-pathway: pyruvate from D-glyceraldehyde 3-phosphate
Step 2 of 5: phosphoglycerate kinase (EC 2.7.2.3). Genes: pgk (D5H78_15540, A0A3A3YU22)
  (2R)-3-phosphoglycerate + ATP = (2R)-3-phospho-glyceroyl phosphate + ADP [RHEA:14801]
Step 3 of 5: phosphoglycerate mutase (2,3-diphosphoglycerate-dependent) (EC 5.4.2.11); phosphoglycerate mutase (2,3-diphosphoglycerate-independent) (EC 5.4.2.12). Genes: gpmA (D5H78_01665, A0A3A3ZM94)
  (2R)-2-phosphoglycerate = (2R)-3-phosphoglycerate [RHEA:15901]
Step 4 of 5: phosphopyruvate hydratase (EC 4.2.1.11). Genes: eno (D5H78_02865, A0A3A3Z4M7)
  (2R)-2-phosphoglycerate = phosphoenolpyruvate + H2O [RHEA:10164]
Step 5 of 5: pyruvate kinase (EC 2.7.1.40). Genes: pyk (D5H78_15395, A0A3A3YR10)
  pyruvate + ATP = phosphoenolpyruvate + ADP + H(+) [RHEA:18157]
